One subsystem of Lelliottia_amnigena_S28_bc28_testmultiplegenomes (TheMEMOLab/SalmonMicrobialGenomeAtlas_SMGA), a genome-scale metabolic model of Lelliottia amnigena: 9 reactions and 7 genes.
The model file names no subsystems; reactions are grouped by the subsystem or pathway that their identifiers have in BiGG, VMH, KEGG or MetaCyc, so a group may be only a fragment of its pathway.

- ATP + Thiamin -> H+ + ADP + Thiamin monophosphate in the cytosol. ATP thiamine phosphotransferase (EC 2.7.1.89), encoded by Lelliottia_amnigena_S28_bc28__testmultiplegenomes.RAST.CDS.608.
- ATP + H+ + Thiamin monophosphate -> ADP + Thiamine diphosphate in the cytosol. ATP thiamin phosphate phosphotransferase (EC 2.7.4.16), encoded by Lelliottia_amnigena_S28_bc28__testmultiplegenomes.RAST.CDS.1354.
- ATP + 4-Amino-5-hydroxymethyl-2-methylpyrimidine -> H+ + ADP + 4-Amino-2-methyl-5-phosphomethylpyrimidine in the cytosol. ATP 4 amino 5 hydroxymethyl 2 methylpyrimidine 5 phosphotransferase (EC 2.7.1.49), encoded by Lelliottia_amnigena_S28_bc28__testmultiplegenomes.RAST.CDS.3921.
- ATP + H+ + 4-Amino-2-methyl-5-phosphomethylpyrimidine -> ADP + 2-Methyl-4-amino-5-hydroxymethylpyrimidine diphosphate in the cytosol. ATP 4 amino 2 methyl 5 phosphomethylpyrimidine phosphotransferase (EC 2.7.4.7), encoded by Lelliottia_amnigena_S28_bc28__testmultiplegenomes.RAST.CDS.3921.
- 4-Methyl-5-(2-phosphoethyl)-thiazole + 2-Methyl-4-amino-5-hydroxymethylpyrimidine diphosphate -> Diphosphate + Thiamin monophosphate in the cytosol. 2 methyl 4 amino 5 hydroxymethylpyrimidine diphosphate 4 methyl 5 2 phosphoethyl thiazole 2 methyl 4 aminopyridine 5 methenyltransferase (EC 2.5.1.3), encoded by Lelliottia_amnigena_S28_bc28__testmultiplegenomes.RAST.CDS.2059.
- 2 H+ + 2-Methyl-4-amino-5-hydroxymethylpyrimidine diphosphate + 2-(2-Carboxy-4-methylthiazol-5-yl)ethyl phosphate -> Diphosphate + CO2 + Thiamin monophosphate in the cytosol. thiamine phosphate diphosphorylase (EC 2.5.1.3), encoded by Lelliottia_amnigena_S28_bc28__testmultiplegenomes.RAST.CDS.2059.
- S-Adenosyl-L-methionine + 5-amino-1-(5-phospho-D-ribosyl)imidazole <-> H+ + L-Methionine + Formate + 4-Amino-2-methyl-5-phosphomethylpyrimidine + 5'-Deoxyadenosine + Carbon monoxide in the cytosol. thiC gene name (EC 4.1.99.17), encoded by Lelliottia_amnigena_S28_bc28__testmultiplegenomes.RAST.CDS.2058.
- ATP + 4-Methyl-5-(2-hydroxyethyl)-thiazole -> H+ + ADP + 4-Methyl-5-(2-phosphoethyl)-thiazole in the cytosol. ATP 4 methyl 5 2 hydroxyethyl thiazole 2 phosphotransferase (EC 2.7.1.50), encoded by Lelliottia_amnigena_S28_bc28__testmultiplegenomes.RAST.CDS.3920.
- H+ + Pyruvate + Glyceraldehyde 3-phosphate -> CO2 + 1-deoxy-D-xylulose 5-phosphate in the cytosol. 1 Deoxy D xylulose 5 phosphate pyruvate lyase carboxylating (EC 2.2.1.7), encoded by Lelliottia_amnigena_S28_bc28__testmultiplegenomes.RAST.CDS.1352.

Subsystem: Thiamine metabolism